(R)-pantothenate biosynthesis in Eggerthella lenta DSM 2243

Class: Cofactor biosynthesis. Proteins placed by automatic annotation (unreviewed entries).

Sub-pathway: (R)-pantoate from 3-methyl-2-oxobutanoate
Step 1 of 2: 3-methyl-2-oxobutanoate hydroxymethyltransferase (EC 2.1.2.11). Genes: panB (Elen_3015, C8WPL4)
  (6R)-5,10-methylene-5,6,7,8-tetrahydrofolate + 3-methyl-2-oxobutanoate + H2O = 2-dehydropantoate + (6S)-5,6,7,8-tetrahydrofolate [RHEA:11824]

Sub-pathway: beta-alanine from L-aspartate
Step 1 of 1: aspartate 1-decarboxylase (EC 4.1.1.11). Genes: panD (Elen_3013, C8WPL2)
  L-aspartate + H(+) = beta-alanine + CO2 [RHEA:19497]

Sub-pathway: (R)-pantothenate from (R)-pantoate and beta-alanine
Step 1 of 1: pantoate--beta-alanine ligase (AMP-forming) (EC 6.3.2.1). Genes: panC (Elen_3014, C8WPL3)
  (R)-pantoate + beta-alanine + ATP = (R)-pantothenate + AMP + diphosphate + H(+) [RHEA:10912]
